Organism: Phyllostachys edulis
Source: MapMan bin assignment (PLAZA 5.0)

Genes assigned to this bin (5):
PH02Gene03238, PH02Gene14009, PH02Gene12335, PH02Gene37164, PH02Gene11332

MapMan bin: Cellular respiration > glycolysis > cytosolic glycolysis > glyceraldehyde 3-phosphate dehydrogenase activities > NAD-dependent glyceraldehyde 3-phosphate dehydrogenase
Identifier: 2.1.1.4.1
Parent bin: Cellular respiration > glycolysis > cytosolic glycolysis > glyceraldehyde 3-phosphate dehydrogenase activities
